Tetrahydrofolate biosynthesis in Vanilla planifolia

Class: Cofactor biosynthesis. Proteins placed by automatic annotation (unreviewed entries).

Sub-pathway: 4-aminobenzoate from chorismate
Step 1 of 2: aminodeoxychorismate synthase (EC 2.6.1.85). Genes: HPP92_010286 (A0A835QWW1)
  chorismate + L-glutamine = 4-amino-4-deoxychorismate + L-glutamate [RHEA:11672]

Sub-pathway: 7,8-dihydrofolate from 2-amino-4-hydroxy-6-hydroxymethyl-7,8-dihydropteridine diphosphate and 4-aminobenzoate
Step 1 of 2: dihydropteroate synthase (EC 2.5.1.15); 2-amino-4-hydroxy-6-hydroxymethyldihydropteridine diphosphokinase (EC 2.7.6.3). Genes: HPP92_017786 (A0A835Q4M2)
  (7,8-dihydropterin-6-yl)methyl diphosphate + 4-aminobenzoate = 7,8-dihydropteroate + diphosphate [RHEA:19949]
  6-hydroxymethyl-7,8-dihydropterin + ATP = (7,8-dihydropterin-6-yl)methyl diphosphate + AMP + H(+) [RHEA:11412]

Sub-pathway: 5,6,7,8-tetrahydrofolate from 7,8-dihydrofolate
Step 1 of 1: dihydrofolate reductase (EC 1.5.1.3); thymidylate synthase (EC 2.1.1.45). Genes: HPP92_004909 (A0A835RG43)
  (6S)-5,6,7,8-tetrahydrofolate + NADP(+) = 7,8-dihydrofolate + NADPH + H(+) [RHEA:15009]
  dUMP + (6R)-5,10-methylene-5,6,7,8-tetrahydrofolate = 7,8-dihydrofolate + dTMP [RHEA:12104]
